Biotin biosynthesis in Cryptosporidium andersoni

Class: Cofactor biosynthesis. Proteins placed by automatic annotation (unreviewed entries).

Other members. Genes: cand_024900 (A0A1J4MVA3)
